# Chromatin organisation > DNA methylation > RNA-directed DNA methylation (RdDM) pathway > regulatory protein (IDN/IDP)

Organism: Panicum hallii
Source: MapMan bin assignment (PLAZA 5.0)

Genes assigned to this bin (8):
- Pahal.3G122400
- Pahal.5G233601
- Pahal.5G233700
- Pahal.5G457800
- Pahal.5G473200
- Pahal.6G036000
- Pahal.9G172700
- Pahal.9G172800

Identifier: 12.5.1.4
Parent bin: Chromatin organisation > DNA methylation > RNA-directed DNA methylation (RdDM) pathway
